MapMan bin: Solute transport > carrier-mediated transport > VIT family > iron cation transporter (VTL)
Species: Amborella trichopoda
Database: MapMan bin assignment (PLAZA 5.0)
Identifier: 24.2.12.3
Parent bin: Solute transport > carrier-mediated transport > VIT family

Genes assigned to this bin (4):
- ATR0733G196
- ATR0605G255
- ATR0176G001
- ATR0772G127
